Organism: Physcomitrium patens
Source: MapMan bin assignment (PLAZA 5.0)

Genes assigned to this bin (2):
- LOC112285939 (mannose-1-phosphate guanylyltransferase 1)
- LOC112276800 (mannose-1-phosphate guanylyltransferase 1)

MapMan bin: Redox homeostasis > ascorbate-based redox regulation > ascorbate metabolism > L-galactose biosynthesis pathway > GDP-D-mannose pyrophosphorylase (VTC1)
Identifier: 10.5.6.1.3
Parent bin: Redox homeostasis > ascorbate-based redox regulation > ascorbate metabolism > L-galactose biosynthesis pathway
